MapMan bin: Nutrient uptake > metal homeostasis > iron > regulation > IRT1-ubiquitin ligase (IDF1)
Species: Tripterygium wilfordii
Database: MapMan bin assignment (PLAZA 5.0)
Identifier: 25.4.2.1.3
Parent bin: Nutrient uptake > metal homeostasis > iron > regulation

Genes assigned to this bin (2):
- TWI32G0455
- TWI34G0281
